D-glycero-D-manno-heptose 7-phosphate biosynthesis in Pseudomonas linyingensis

Class: Carbohydrate biosynthesis. Proteins placed by automatic annotation (unreviewed entries).

Sub-pathway: D-glycero-alpha-D-manno-heptose 7-phosphate and D-glycero-beta-D-manno-heptose 7-phosphate from sedoheptulose 7-phosphate
Step 1 of 1: D-sedoheptulose-7-phosphate isomerase (EC 5.3.1.28). Genes: gmhA (SAMN05216201_101346, A0A1H6S936)
  2 D-sedoheptulose 7-phosphate = D-glycero-alpha-D-manno-heptose 7-phosphate + D-glycero-beta-D-manno-heptose 7-phosphate [RHEA:27489]
